EMBL GEMs Legionella tucsonensis ATCC 49180: Transport, Inner Membrane
Organism: Legionella tucsonensis ATCC 49180
119 reactions and 42 genes.
The model file names no subsystems; reactions are grouped by the subsystem or pathway that their identifiers have in BiGG, VMH, KEGG or MetaCyc, so a group may be only a fragment of its pathway.

1. 1,2 diacylglycerol transport via flipping (periplasm to cytoplasm, n-C12:0) (12DGR120tipp)
   1,2-Diacyl-sn-glycerol (didodecanoyl, n-C12:0) [periplasm] → 1,2-Diacyl-sn-glycerol (didodecanoyl, n-C12:0) [cytosol]

2. 1,2 diacylglycerol transport via flipping (periplasm to cytoplasm, n-C14:0) (12DGR140tipp)
   1,2-Diacyl-sn-glycerol (ditetradecanoyl, n-C14:0) [periplasm] → 1,2-Diacyl-sn-glycerol (ditetradecanoyl, n-C14:0) [cytosol]

3. 1,2 diacylglycerol transport via flipping (periplasm to cytoplasm, n-C14:1) (12DGR141tipp)
   1,2-Diacyl-sn-glycerol (ditetradec-7-enoyl, n-C14:1) [periplasm] → 1,2-Diacyl-sn-glycerol (ditetradec-7-enoyl, n-C14:1) [cytosol]

4. 1,2 diacylglycerol transport via flipping (periplasm to cytoplasm, n-C16:1) (12DGR161tipp)
   1,2-Diacyl-sn-glycerol (dihexadec-9-enoyl, n-C16:1) [periplasm] → 1,2-Diacyl-sn-glycerol (dihexadec-9-enoyl, n-C16:1) [cytosol]

5. 1,2 diacylglycerol transport via flipping (periplasm to cytoplasm, n-C18:0) (12DGR180tipp)
   1,2-Diacyl-sn-glycerol (dioctadecanoyl, n-C18:0) [periplasm] → 1,2-Diacyl-sn-glycerol (dioctadecanoyl, n-C18:0) [cytosol]

6. 1,2 diacylglycerol transport via flipping (periplasm to cytoplasm, n-C18:1) (12DGR181tipp)
   1,2-Diacyl-sn-glycerol (dioctadec-11-enoyl, n-C18:1) [periplasm] → 1,2-Diacyl-sn-glycerol (dioctadec-11-enoyl, n-C18:1) [cytosol]

7. 2-Acyl-sn-glycero-3-phosphoethanolamine (n-C12:0) transporter via facilitated diffusion (periplasm) (2AGPE120tipp)
   2-Acyl-sn-glycero-3-phosphoethanolamine (n-C12:0) [periplasm] → 2-Acyl-sn-glycero-3-phosphoethanolamine (n-C12:0) [cytosol]

8. 2-Acyl-sn-glycero-3-phosphoethanolamine (n-C14:0) transporter via facilitated diffusion (periplasm) (2AGPE140tipp)
   2-Acyl-sn-glycero-3-phosphoethanolamine (n-C14:0) [periplasm] → 2-Acyl-sn-glycero-3-phosphoethanolamine (n-C14:0) [cytosol]

9. 2-Acyl-sn-glycero-3-phosphoethanolamine (n-C14:1) transporter via facilitated diffusion (periplasm) (2AGPE141tipp)
   2-Acyl-sn-glycero-3-phosphoethanolamine (n-C14:1) [periplasm] → 2-Acyl-sn-glycero-3-phosphoethanolamine (n-C14:1) [cytosol]

10. 2-Acyl-sn-glycero-3-phosphoethanolamine (n-C16:1) transporter via facilitated diffusion (periplasm) (2AGPE161tipp)
   2-Acyl-sn-glycero-3-phosphoethanolamine (n-C16:1) [periplasm] → 2-Acyl-sn-glycero-3-phosphoethanolamine (n-C16:1) [cytosol]

11. 2-Acyl-sn-glycero-3-phosphoethanolamine (n-C18:1) transporter via facilitated diffusion (periplasm) (2AGPE181tipp)
   2-Acyl-sn-glycero-3-phosphoethanolamine (n-C18:1) [periplasm] → 2-Acyl-sn-glycero-3-phosphoethanolamine (n-C18:1) [cytosol]

12. 2-Acyl-sn-glycero-3-phosphoglycerol (n-C12:0) transporter via facilitated diffusion (periplasm) (2AGPG120tipp)
   2-Acyl-sn-glycero-3-phosphoglycerol (n-C12:0) [periplasm] → 2-Acyl-sn-glycero-3-phosphoglycerol (n-C12:0) [cytosol]

13. 2-Acyl-sn-glycero-3-phosphoglycerol (n-C14:0) transporter via facilitated diffusion (periplasm) (2AGPG140tipp)
   2-Acyl-sn-glycero-3-phosphoglycerol (n-C14:0) [periplasm] → 2-Acyl-sn-glycero-3-phosphoglycerol (n-C14:0) [cytosol]

14. 2-Acyl-sn-glycero-3-phosphoglycerol (n-C14:1) transporter via facilitated diffusion (periplasm) (2AGPG141tipp)
   2-Acyl-sn-glycero-3-phosphoglycerol (n-C14:1) [periplasm] → 2-Acyl-sn-glycero-3-phosphoglycerol (n-C14:1) [cytosol]

15. 2-Acyl-sn-glycero-3-phosphoglycerol (n-C16:0) transporter via facilitated diffusion (periplasm) (2AGPG160tipp)
   2-Acyl-sn-glycero-3-phosphoglycerol (n-C16:0) [periplasm] → 2-Acyl-sn-glycero-3-phosphoglycerol (n-C16:0) [cytosol]

16. 2-Acyl-sn-glycero-3-phosphoglycerol (n-C16:1) transporter via facilitated diffusion (periplasm) (2AGPG161tipp)
   2-Acyl-sn-glycero-3-phosphoglycerol (n-C16:1) [periplasm] → 2-Acyl-sn-glycero-3-phosphoglycerol (n-C16:1) [cytosol]

17. 2-Acyl-sn-glycero-3-phosphoglycerol (n-C18:0) transporter via facilitated diffusion (periplasm) (2AGPG180tipp)
   2-Acyl-sn-glycero-3-phosphoglycerol (n-C18:0) [periplasm] → 2-Acyl-sn-glycero-3-phosphoglycerol (n-C18:0) [cytosol]

18. 2-Acyl-sn-glycero-3-phosphoglycerol (n-C18:1) transporter via facilitated diffusion (periplasm) (2AGPG181tipp)
   2-Acyl-sn-glycero-3-phosphoglycerol (n-C18:1) [periplasm] → 2-Acyl-sn-glycero-3-phosphoglycerol (n-C18:1) [cytosol]

19. 2-oxobutanoate transport out via proton symport (periplasm) (2OBUTt2ipp)
   2-Oxobutanoate [cytosol] + H+ [cytosol] → H+ [periplasm] + 2-Oxobutanoate [periplasm]

20. 3OXOADPt LPAREN pp RPAREN (3OXOADPt_pp)
   H+ [periplasm] + 3-Oxoadipate [periplasm] ⇌ H+ [cytosol] + 3-Oxoadipate [cytosol]

21. 4-hydroxybenzoaldehyde transport in via proton symport  (periplasm) (4HBALDt2pp)
   H+ [periplasm] + 4-Hydroxybenzaldehyde [periplasm] → H+ [cytosol] + 4-Hydroxybenzaldehyde [cytosol]

22. Acetate reversible transport via proton symport (periplasm) (ACt2rpp)
   Acetate [periplasm] + H+ [periplasm] ⇌ Acetate [cytosol] + H+ [cytosol]
   Genes: WP_058519715.1

23. Adenine transport via proton symport (reversible) (periplasm) (ADEt2rpp)
   Adenine [periplasm] + H+ [periplasm] ⇌ Adenine [cytosol] + H+ [cytosol]
   Genes: WP_058520571.1

24. L-arabinose transport via proton symport (periplasm) (ARBt2rpp)
   L-Arabinose [periplasm] + H+ [periplasm] ⇌ L-Arabinose [cytosol] + H+ [cytosol]
   Genes: WP_058521453.1

25. L-arginine transport out via proton antiport (cytoplasm to periplasm) (ARGt3pp)
   L-Arginine [cytosol] + H+ [periplasm] → H+ [cytosol] + L-Arginine [periplasm]
   Genes: WP_058519474.1

26. L-asparagine reversible transport via proton symport (periplasm) (ASNt2rpp)
   L-Asparagine [periplasm] + H+ [periplasm] ⇌ L-Asparagine [cytosol] + H+ [cytosol]

27. Arsenite transporter via sodium antiport (periplasm) (ASO3t4pp)
   Arsenite [cytosol] + Sodium [periplasm] → Sodium [cytosol] + Arsenite [periplasm]
   Genes: WP_058521771.1

28. Aspartate transport via proton symport (2 H) (periplasm) (ASPt2_2pp)
   L-Aspartate [periplasm] + 2 H+ [periplasm] → L-Aspartate [cytosol] + 2 H+ [cytosol]
   Genes: WP_058519715.1

29. Butanol transport via proton symport (periplasm) (BTOHt2rpp)
   H+ [periplasm] + Butanol [periplasm] ⇌ H+ [cytosol] + Butanol [cytosol]

30. Benzaldehyde transport in via proton symport (periplasm) (BZALt2pp)
   H+ [periplasm] + Benzaldehyde [periplasm] → H+ [cytosol] + Benzaldehyde [cytosol]

31. Benzoate transport in via proton symport (periplasm) (BZt1pp)
   H+ [periplasm] + Benzoate [periplasm] → H+ [cytosol] + Benzoate [cytosol]
   Genes: WP_058519715.1

32. Calcium transport via ABC system (periplasm) (CA2abcpp), EC 3.6.3.8
   ATP [cytosol] + H2O [cytosol] + Calcium [periplasm] → ADP [cytosol] + Calcium [cytosol] + H+ [cytosol] + Phosphate [cytosol]
   Genes: WP_058520828.1

33. Cadmium (Cd+2) transport out via proton antiport (periplasm) (CD2t4pp)
   Cadmium [cytosol] + H+ [periplasm] + Potassium [periplasm] → H+ [cytosol] + Potassium [cytosol] + Cadmium [periplasm]
   Genes: WP_058519749.1 and WP_058519750.1 and WP_058519751.1 and WP_058521204.1

34. CO2 transporter via diffusion (periplasm) (CO2tpp)
   CO2 [periplasm] ⇌ CO2 [cytosol]
   Genes: none (spontaneous)

35. Cobalt transport out via proton antiporter (periplasm) (COBALTt4pp)
   Co2+ [cytosol] + H+ [periplasm] + Potassium [periplasm] → H+ [cytosol] + Potassium [cytosol] + Co2+ [periplasm]
   Genes: WP_058519749.1 and WP_058519750.1 and WP_058519751.1 and WP_058521204.1

36. L-carnitine outward transport (H+ antiport) (CRNt2rpp)
   L-Carnitine [periplasm] + H+ [periplasm] ⇌ L-Carnitine [cytosol] + H+ [cytosol]
   Genes: WP_058522008.1

37. L-cysteine export via facilitated transport (CYStpp)
   L-Cysteine [cytosol] → L-Cysteine [periplasm]
   Genes: WP_058521841.1

38. D-alanine transport in via proton symport (periplasm) (DALAt2pp)
   D-Alanine [periplasm] + H+ [periplasm] → D-Alanine [cytosol] + H+ [cytosol]
   Genes: WP_058520373.1

39. Ethanol reversible transport via diffusion (periplasm) (ETOHtrpp)
   Ethanol [periplasm] ⇌ Ethanol [cytosol]
   Genes: none (spontaneous)

40. Fatty-acid--CoA ligase (isobutanoate transport via vectoral Co-A coupling) (FACOAL40It2pp)
   ATP [cytosol] + CoA [cytosol] + H+ [periplasm] + Isobutyrate [periplasm] → AMP [cytosol] + H+ [cytosol] + Diphosphate [cytosol] + Isobutyryl-CoA [cytosol]

41. Formaldehyde transport via diffusion (periplasm) (FALDtpp)
   Formaldehyde [periplasm] ⇌ Formaldehyde [cytosol]
   Genes: none (spontaneous)

42. Iron (III) transport via ABC system (GTP) (periplasm) (FE3Gabcpp)
   GTP [cytosol] + H2O [cytosol] + Fe3+ [periplasm] → Fe3+ [cytosol] + GDP [cytosol] + H+ [cytosol] + Phosphate [cytosol]
   Genes: WP_058519545.1

43. Fumarate transport via proton symport (2 H) (periplasm) (FUMt2_2pp)
   Fumarate [periplasm] + 2 H+ [periplasm] → Fumarate [cytosol] + 2 H+ [cytosol]
   Genes: WP_058519715.1

44. Sn-glycerol-3-phosphocholine transport via ABC system (periplasm) (G3PCabcpp)
   ATP [cytosol] + H2O [cytosol] + Sn-Glycero-3-phosphocholine [periplasm] → ADP [cytosol] + Sn-Glycero-3-phosphocholine [cytosol] + H+ [cytosol] + Phosphate [cytosol]
   Genes: WP_058520505.1 and WP_058520506.1 and WP_058520887.1 and WP_058521628.1

45. Sn-glycerol-3-phosphoethanolamine transport via ABC system (periplasm) (G3PEabcpp)
   ATP [cytosol] + H2O [cytosol] + Sn-Glycero-3-phosphoethanolamine [periplasm] → ADP [cytosol] + Sn-Glycero-3-phosphoethanolamine [cytosol] + H+ [cytosol] + Phosphate [cytosol]
   Genes: WP_058520505.1 and WP_058520506.1 and WP_058520887.1 and WP_058521628.1

46. Sn-glycerol-3-phosphoglycerol transport via ABC system (periplasm) (G3PGabcpp)
   ATP [cytosol] + H2O [cytosol] + Glycerophosphoglycerol [periplasm] → ADP [cytosol] + Glycerophosphoglycerol [cytosol] + H+ [cytosol] + Phosphate [cytosol]
   Genes: WP_058520505.1 and WP_058520506.1 and WP_058520887.1 and WP_058521628.1

47. Sn-glycerol-3-phosphoethanolamine transport via ABC system (periplasm) (G3PIabcpp)
   ATP [cytosol] + H2O [cytosol] + Sn-Glycero-3-phospho-1-inositol [periplasm] → ADP [cytosol] + Sn-Glycero-3-phospho-1-inositol [cytosol] + H+ [cytosol] + Phosphate [cytosol]
   Genes: WP_058520505.1 and WP_058520506.1 and WP_058520887.1 and WP_058521628.1

48. Sn-glycerol-3-phosphoserine transport via ABC system (periplasm) (G3PSabcpp)
   ATP [cytosol] + H2O [cytosol] + Glycerophosphoserine [periplasm] → ADP [cytosol] + Glycerophosphoserine [cytosol] + H+ [cytosol] + Phosphate [cytosol]
   Genes: WP_058520505.1 and WP_058520506.1 and WP_058520887.1 and WP_058521628.1

49. D-galactose transport in via proton symport (periplasm) (GALt2pp)
   D-Galactose [periplasm] + H+ [periplasm] → D-Galactose [cytosol] + H+ [cytosol]
   Genes: WP_058520157.1 or WP_058521453.1

50. D-glucose transport in via proton symport (periplasm) (GLCt2pp)
   D-Glucose [periplasm] + H+ [periplasm] → D-Glucose [cytosol] + H+ [cytosol]
   Genes: WP_058520157.1 or WP_058521453.1

51. Sn-Glycerol 2-phosphate transport via ABC system (periplasm) (GLYC2Pabcpp)
   ATP [cytosol] + H2O [cytosol] + Glycerol 2-phosphate [periplasm] → ADP [cytosol] + Glycerol 2-phosphate [cytosol] + H+ [cytosol] + Phosphate [cytosol]
   Genes: WP_058520505.1 and WP_058520506.1 and WP_058520887.1 and WP_058521628.1

52. Sn-Glycerol 3-phosphate transport via ABC system (periplasm) (GLYC3Pabcpp), EC 3.6.3.20
   ATP [cytosol] + H2O [cytosol] + Glycerol 3-phosphate [periplasm] → ADP [cytosol] + Glycerol 3-phosphate [cytosol] + H+ [cytosol] + Phosphate [cytosol]
   Genes: WP_058520505.1 and WP_058520506.1 and WP_058520887.1 and WP_058521628.1

53. D-glycerate transport via proton symport, reversible (periplasm) (GLYCAt2rpp)
   (R)-Glycerate [periplasm] + H+ [periplasm] ⇌ (R)-Glycerate [cytosol] + H+ [cytosol]
   Genes: WP_058521183.1 or WP_058521579.1 or WP_083498059.1

54. Glycerol transport via channel (periplasm) (GLYCtpp)
   Glycerol [cytosol] ⇌ Glycerol [periplasm]
   Genes: none (spontaneous)

55. H2O transport via diffusion (periplasm) (H2Otpp)
   H2O [periplasm] ⇌ H2O [cytosol]
   Genes: none (spontaneous)

56. Hydrogen transport diffusion (periplasm) (H2tpp)
   H2 [periplasm] ⇌ H2 [cytosol]
   Genes: none (spontaneous)

57. H+/K+ gastric/non-gastric P-ATPase and ABC ATPase (periplasm) (HKtpp), EC 3.6.3.12
   ATP [cytosol] + H2O [cytosol] + Potassium [periplasm] → ADP [cytosol] + Potassium [cytosol] + Phosphate [cytosol] + H+ [periplasm]
   Genes: WP_058521151.1 and WP_058521152.1 and WP_058521664.1

58. L-isoleucine reversible transport via proton symport (periplasm) (ILEt2rpp)
   H+ [periplasm] + L-Isoleucine [periplasm] ⇌ H+ [cytosol] + L-Isoleucine [cytosol]

59. KDO(2)-lipid IV A transport via ABC system (periplasm) (K2L4Aabcpp)
   ATP [cytosol] + H2O [cytosol] + KDO(2)-lipid IV(A) [cytosol] → ADP [cytosol] + H+ [cytosol] + Phosphate [cytosol] + KDO(2)-lipid IV(A) [periplasm]
   Genes: WP_058520662.1 or WP_058521141.1

60. L-leucine reversible transport via proton symport (periplasm) (LEUt2rpp)
   H+ [periplasm] + L-Leucine [periplasm] ⇌ H+ [cytosol] + L-Leucine [cytosol]

61. L-lysine transport out via proton antiport (cytoplasm to periplasm) (LYSt3pp)
   L-Lysine [cytosol] + H+ [periplasm] → H+ [cytosol] + L-Lysine [periplasm]
   Genes: WP_058519474.1 or WP_058521672.1

62. Malate transport via proton symport (2 H) (periplasm) (MALt2_2pp)
   2 H+ [periplasm] + L-Malate [periplasm] → 2 H+ [cytosol] + L-Malate [cytosol]
   Genes: WP_058519715.1

63. Methanol reversible transport via diffusion (periplasm) (MEOHtrpp)
   Methanol [periplasm] ⇌ Methanol [cytosol]
   Genes: none (spontaneous)

64. Nickel transport out via antiport (periplasm) (NI2t4pp)
   Nickel [cytosol] + H+ [periplasm] + Potassium [periplasm] → H+ [cytosol] + Potassium [cytosol] + Nickel [periplasm]
   Genes: WP_058519749.1 and WP_058519750.1 and WP_058519751.1 and WP_058521204.1

65. Oxaloacetate transport via proton symport 2 H  periplasm (OAAt2_2pp)
   2 H+ [periplasm] + Oxaloacetate [periplasm] → 2 H+ [cytosol] + Oxaloacetate [cytosol]
   Genes: WP_058519715.1

66. Orotate transport via proton symport (2 H) (periplasm) (OROTt2_2pp)
   2 H+ [periplasm] + Orotate [periplasm] → 2 H+ [cytosol] + Orotate [cytosol]
   Genes: WP_058519715.1

67. Oxalate:Formate antiporter (periplasm) (OXFOt4pp)
   Formate [cytosol] + Oxalate [periplasm] ⇌ Oxalate [cytosol] + Formate [periplasm]

68. Phosphatidate transport via ABC system (n-C12:0, periplasm) (PA120abcpp)
   ATP [cytosol] + H2O [cytosol] + 1,2-didodecanoyl-sn-glycerol 3-phosphate [cytosol] → ADP [cytosol] + H+ [cytosol] + Phosphate [cytosol] + 1,2-didodecanoyl-sn-glycerol 3-phosphate [periplasm]
   Genes: WP_058520662.1 or WP_058521141.1

69. Phosphatidate transport via ABC system (n-C14:0, periplasm) (PA140abcpp)
   ATP [cytosol] + H2O [cytosol] + 1,2-ditetradecanoyl-sn-glycerol 3-phosphate [cytosol] → ADP [cytosol] + H+ [cytosol] + Phosphate [cytosol] + 1,2-ditetradecanoyl-sn-glycerol 3-phosphate [periplasm]
   Genes: WP_058520662.1 or WP_058521141.1

70. Phosphatidate transport via ABC system (n-C14:1, periplasm) (PA141abcpp)
   ATP [cytosol] + H2O [cytosol] + 1,2-ditetradec-7-enoyl-sn-glycerol 3-phosphate [cytosol] → ADP [cytosol] + H+ [cytosol] + Phosphate [cytosol] + 1,2-ditetradec-7-enoyl-sn-glycerol 3-phosphate [periplasm]
   Genes: WP_058520662.1 or WP_058521141.1

71. Phosphatidate transport via ABC system (n-C16:0, periplasm) (PA160abcpp)
   ATP [cytosol] + H2O [cytosol] + 1,2-dihexadecanoyl-sn-glycerol 3-phosphate [cytosol] → ADP [cytosol] + H+ [cytosol] + Phosphate [cytosol] + 1,2-dihexadecanoyl-sn-glycerol 3-phosphate [periplasm]
   Genes: WP_058520662.1 or WP_058521141.1

72. Phosphatidate transport via ABC system (n-C16:1, periplasm) (PA161abcpp)
   ATP [cytosol] + H2O [cytosol] + 1,2-dihexadec-9-enoyl-sn-glycerol 3-phosphate [cytosol] → ADP [cytosol] + H+ [cytosol] + Phosphate [cytosol] + 1,2-dihexadec-9-enoyl-sn-glycerol 3-phosphate [periplasm]
   Genes: WP_058520662.1 or WP_058521141.1

73. Phosphatidate transport via ABC system (n-C18:0, periplasm) (PA180abcpp)
   ATP [cytosol] + H2O [cytosol] + 1,2-dioctadecanoyl-sn-glycerol 3-phosphate [cytosol] → ADP [cytosol] + H+ [cytosol] + Phosphate [cytosol] + 1,2-dioctadecanoyl-sn-glycerol 3-phosphate [periplasm]
   Genes: WP_058520662.1 or WP_058521141.1

74. Phosphatidate transport via ABC system (n-C18:1, periplasm) (PA181abcpp)
   ATP [cytosol] + H2O [cytosol] + 1,2-dioctadec-11-enoyl-sn-glycerol 3-phosphate [cytosol] → ADP [cytosol] + H+ [cytosol] + Phosphate [cytosol] + 1,2-dioctadec-11-enoyl-sn-glycerol 3-phosphate [periplasm]
   Genes: WP_058520662.1 or WP_058521141.1

75. Phosphatidylethanolamine transport via ABC system (n-C12:0, periplasm) (PE120abcpp)
   ATP [cytosol] + H2O [cytosol] + Phosphatidylethanolamine (didodecanoyl, n-C12:0) [cytosol] → ADP [cytosol] + H+ [cytosol] + Phosphate [cytosol] + Phosphatidylethanolamine (didodecanoyl, n-C12:0) [periplasm]
   Genes: WP_058520662.1 or WP_058521141.1

76. Phosphatidylethanolamine transport via ABC system (n-C14:0, periplasm) (PE140abcpp)
   ATP [cytosol] + H2O [cytosol] + Phosphatidylethanolamine (ditetradecanoyl, n-C14:0) [cytosol] → ADP [cytosol] + H+ [cytosol] + Phosphate [cytosol] + Phosphatidylethanolamine (ditetradecanoyl, n-C14:0) [periplasm]
   Genes: WP_058520662.1 or WP_058521141.1

77. Phosphatidylethanolamine transport via ABC system (n-C14:1, periplasm) (PE141abcpp)
   ATP [cytosol] + H2O [cytosol] + Phosphatidylethanolamine (ditetradec-7-enoyl, n-C14:1) [cytosol] → ADP [cytosol] + H+ [cytosol] + Phosphate [cytosol] + Phosphatidylethanolamine (ditetradec-7-enoyl, n-C14:1) [periplasm]
   Genes: WP_058520662.1 or WP_058521141.1

78. Phosphatidylethanolamine transport via ABC system (n-C16:0, periplasm) (PE160abcpp)
   ATP [cytosol] + H2O [cytosol] + Phosphatidylethanolamine (dihexadecanoyl, n-C16:0) [cytosol] → ADP [cytosol] + H+ [cytosol] + Phosphate [cytosol] + Phosphatidylethanolamine (dihexadecanoyl, n-C16:0) [periplasm]
   Genes: WP_058520662.1 or WP_058521141.1

79. Phosphatidylethanolamine transport via ABC system (n-C16:1, periplasm) (PE161abcpp)
   ATP [cytosol] + H2O [cytosol] + Phosphatidylethanolamine (dihexadec-9enoyl, n-C16:1) [cytosol] → ADP [cytosol] + H+ [cytosol] + Phosphate [cytosol] + Phosphatidylethanolamine (dihexadec-9enoyl, n-C16:1) [periplasm]
   Genes: WP_058520662.1 or WP_058521141.1

80. Phosphatidylethanolamine transport via ABC system (n-C18:0, periplasm) (PE180abcpp)
   ATP [cytosol] + H2O [cytosol] + Phosphatidylethanolamine (dioctadecanoyl, n-C18:0) [cytosol] → ADP [cytosol] + H+ [cytosol] + Phosphate [cytosol] + Phosphatidylethanolamine (dioctadecanoyl, n-C18:0) [periplasm]
   Genes: WP_058520662.1 or WP_058521141.1

81. Phosphatidylethanolamine transport via ABC system (n-C18:1, periplasm) (PE181abcpp)
   ATP [cytosol] + H2O [cytosol] + Phosphatidylethanolamine (dioctadec-11-enoyl, n-C18:1) [cytosol] → ADP [cytosol] + H+ [cytosol] + Phosphate [cytosol] + Phosphatidylethanolamine (dioctadec-11-enoyl, n-C18:1) [periplasm]
   Genes: WP_058520662.1 or WP_058521141.1

82. Phosphatidylglycerol transport via ABC system (n-C12:0, periplasm) (PG120abcpp)
   ATP [cytosol] + H2O [cytosol] + Phosphatidylglycerol (didodecanoyl, n-C12:0) [cytosol] → ADP [cytosol] + H+ [cytosol] + Phosphate [cytosol] + Phosphatidylglycerol (didodecanoyl, n-C12:0) [periplasm]
   Genes: WP_058520662.1 or WP_058521141.1

83. Phosphatidylglycerol transport via ABC system (n-C14:0, periplasm) (PG140abcpp)
   ATP [cytosol] + H2O [cytosol] + Phosphatidylglycerol (ditetradecanoyl, n-C14:0) [cytosol] → ADP [cytosol] + H+ [cytosol] + Phosphate [cytosol] + Phosphatidylglycerol (ditetradecanoyl, n-C14:0) [periplasm]
   Genes: WP_058520662.1 or WP_058521141.1

84. Phosphatidylglycerol transport via ABC system (n-C14:1, periplasm) (PG141abcpp)
   ATP [cytosol] + H2O [cytosol] + Phosphatidylglycerol (ditetradec-7-enoyl, n-C14:1) [cytosol] → ADP [cytosol] + H+ [cytosol] + Phosphate [cytosol] + Phosphatidylglycerol (ditetradec-7-enoyl, n-C14:1) [periplasm]
   Genes: WP_058520662.1 or WP_058521141.1

85. Phosphatidylglycerol transport via ABC system (n-C16:0, periplasm) (PG160abcpp)
   ATP [cytosol] + H2O [cytosol] + Phosphatidylglycerol (dihexadecanoyl, n-C16:0) [cytosol] → ADP [cytosol] + H+ [cytosol] + Phosphate [cytosol] + Phosphatidylglycerol (dihexadecanoyl, n-C16:0) [periplasm]
   Genes: WP_058520662.1 or WP_058521141.1

86. Phosphatidylglycerol transport via ABC system (n-C16:1, periplasm) (PG161abcpp)
   ATP [cytosol] + H2O [cytosol] + Phosphatidylglycerol (dihexadec-9-enoyl, n-C16:1) [cytosol] → ADP [cytosol] + H+ [cytosol] + Phosphate [cytosol] + Phosphatidylglycerol (dihexadec-9-enoyl, n-C16:1) [periplasm]
   Genes: WP_058520662.1 or WP_058521141.1

87. Phosphatidylglycerol transport via ABC system (n-C18:0, periplasm) (PG180abcpp)
   ATP [cytosol] + H2O [cytosol] + Phosphatidylglycerol (dioctadecanoyl, n-C18:0) [cytosol] → ADP [cytosol] + H+ [cytosol] + Phosphate [cytosol] + Phosphatidylglycerol (dioctadecanoyl, n-C18:0) [periplasm]
   Genes: WP_058520662.1 or WP_058521141.1

88. Phosphatidylglycerol transport via ABC system (n-C18:1, periplasm) (PG181abcpp)
   ATP [cytosol] + H2O [cytosol] + Phosphatidylglycerol (dioctadec-11-enoyl, n-C18:1) [cytosol] → ADP [cytosol] + H+ [cytosol] + Phosphate [cytosol] + Phosphatidylglycerol (dioctadec-11-enoyl, n-C18:1) [periplasm]
   Genes: WP_058520662.1 or WP_058521141.1

89. Phosphatidylglycerophosphate transport via ABC system (n-C12:0, periplasm) (PGP120abcpp)
   ATP [cytosol] + H2O [cytosol] + Phosphatidylglycerophosphate (didodecanoyl, n-C12:0) [cytosol] → ADP [cytosol] + H+ [cytosol] + Phosphate [cytosol] + Phosphatidylglycerophosphate (didodecanoyl, n-C12:0) [periplasm]
   Genes: WP_058520662.1 or WP_058521141.1

90. Phosphatidylglycerophosphate transport via ABC system (n-C14:0, periplasm) (PGP140abcpp)
   ATP [cytosol] + H2O [cytosol] + Phosphatidylglycerophosphate (ditetradecanoyl, n-C14:0) [cytosol] → ADP [cytosol] + H+ [cytosol] + Phosphate [cytosol] + Phosphatidylglycerophosphate (ditetradecanoyl, n-C14:0) [periplasm]
   Genes: WP_058520662.1 or WP_058521141.1

91. Phosphatidylglycerophosphate transport via ABC system (n-C14:1, periplasm) (PGP141abcpp)
   ATP [cytosol] + H2O [cytosol] + Phosphatidylglycerophosphate (ditetradec-7-enoyl, n-C14:1) [cytosol] → ADP [cytosol] + H+ [cytosol] + Phosphate [cytosol] + Phosphatidylglycerophosphate (ditetradec-7-enoyl, n-C14:1) [periplasm]
   Genes: WP_058520662.1 or WP_058521141.1

92. Phosphatidylglycerophosphate transport via ABC system (n-C16:0, periplasm) (PGP160abcpp)
   ATP [cytosol] + H2O [cytosol] + Phosphatidylglycerophosphate (dihexadecanoyl, n-C16:0) [cytosol] → ADP [cytosol] + H+ [cytosol] + Phosphate [cytosol] + Phosphatidylglycerophosphate (dihexadecanoyl, n-C16:0) [periplasm]
   Genes: WP_058520662.1 or WP_058521141.1

93. Phosphatidylglycerophosphate transport via ABC system (n-C16:1, periplasm) (PGP161abcpp)
   ATP [cytosol] + H2O [cytosol] + Phosphatidylglycerophosphate (dihexadec-9-enoyl, n-C16:1) [cytosol] → ADP [cytosol] + H+ [cytosol] + Phosphate [cytosol] + Phosphatidylglycerophosphate (dihexadec-9-enoyl, n-C16:1) [periplasm]
   Genes: WP_058520662.1 or WP_058521141.1

94. Phosphatidylglycerophosphate transport via ABC system (n-C18:0, periplasm) (PGP180abcpp)
   ATP [cytosol] + H2O [cytosol] + Phosphatidylglycerophosphate (dioctadecanoyl, n-C18:0) [cytosol] → ADP [cytosol] + H+ [cytosol] + Phosphate [cytosol] + Phosphatidylglycerophosphate (dioctadecanoyl, n-C18:0) [periplasm]
   Genes: WP_058520662.1 or WP_058521141.1

95. Phosphatidylglycerophosphate transport via ABC system (n-C18:1, periplasm) (PGP181abcpp)
   ATP [cytosol] + H2O [cytosol] + Phosphatidylglycerophosphate (dioctadec-11-enoyl, n-C18:1) [cytosol] → ADP [cytosol] + H+ [cytosol] + Phosphate [cytosol] + Phosphatidylglycerophosphate (dioctadec-11-enoyl, n-C18:1) [periplasm]
   Genes: WP_058520662.1 or WP_058521141.1

96. Na+/Propionate symporter (periplasm) (PPAt4pp)
   Sodium [periplasm] + Propionate (n-C3:0) [periplasm] → Sodium [cytosol] + Propionate (n-C3:0) [cytosol]

97. L-Prolinylglycine (Pro-Gly) transport via ABC system (periplasm) (PROGLYabcpp)
   ATP [cytosol] + H2O [cytosol] + L-Prolinylglycine [periplasm] → ADP [cytosol] + H+ [cytosol] + Phosphate [cytosol] + L-Prolinylglycine [cytosol]

98. L-proline reversible transport via proton symport (periplasm) (PROt2rpp)
   H+ [periplasm] + L-Proline [periplasm] ⇌ H+ [cytosol] + L-Proline [cytosol]
   Genes: WP_058522008.1

99. Putrescine transport via ABC system (periplasm) (PTRCabcpp), EC 3.6.3.31
   ATP [cytosol] + H2O [cytosol] + Putrescine [periplasm] → ADP [cytosol] + H+ [cytosol] + Phosphate [cytosol] + Putrescine [cytosol]
   Genes: WP_058522063.1 and WP_058522064.1 and WP_058522065.1 and WP_058522066.1

100. L-serine reversible transport via proton symport (periplasm) (SERt2rpp)
   H+ [periplasm] + L-Serine [periplasm] ⇌ H+ [cytosol] + L-Serine [cytosol]
   Genes: WP_058521298.1

101. Spermidine transport via ABC system (periplasm) (SPMDabcpp), EC 3.6.3.31
   ATP [cytosol] + H2O [cytosol] + Spermidine [periplasm] → ADP [cytosol] + H+ [cytosol] + Phosphate [cytosol] + Spermidine [cytosol]
   Genes: WP_058522063.1 and WP_058522064.1 and WP_058522065.1 and WP_058522066.1

102. L-tyrosine reversible transport via proton symport (periplasm) (TYRt2rpp)
   H+ [periplasm] + L-Tyrosine [periplasm] ⇌ H+ [cytosol] + L-Tyrosine [cytosol]
   Genes: WP_058521218.1

103. UHBZ1t LPAREN pp RPAREN (UHBZ1t_pp)
   H+ [periplasm] + 4-Hydroxybenzoate [periplasm] ⇌ 4-Hydroxybenzoate [cytosol] + H+ [cytosol]
   Genes: WP_058520709.1

104. L-valine reversible transport via proton symport (periplasm) (VALt2rpp)
   H+ [periplasm] + L-Valine [periplasm] ⇌ H+ [cytosol] + L-Valine [cytosol]

105. Zinc transport out via antiport (periplasm) (ZN2t4pp)
   Zinc [cytosol] + H+ [periplasm] + Potassium [periplasm] → H+ [cytosol] + Potassium [cytosol] + Zinc [periplasm]
   Genes: WP_058519749.1 and WP_058519750.1 and WP_058519751.1 and WP_058521204.1

106. 4-aminobutyrate transport in via proton symport (periplasm) (ABUTt2pp)
   4-Aminobutanoate [periplasm] + H+ [periplasm] → 4-Aminobutanoate [cytosol] + H+ [cytosol]

107. 4-aminobutyrate/glutamate antiport (periplasm) (GLUABUTt7pp)
   4-Aminobutanoate [cytosol] + L-Glutamate [periplasm] ⇌ L-Glutamate [cytosol] + 4-Aminobutanoate [periplasm]
   Genes: WP_058521473.1

108. Arsenate reversible transport via symport (periplasm) (ASO4rt2rpp)
   H+ [periplasm] + Arsenate [periplasm] ⇌ Arsenate [cytosol] + H+ [cytosol]
   Genes: WP_058519530.1

109. Arsenate transporter via sodium antiport (periplasm) (ASO4t4pp)
   Arsenate [cytosol] + Sodium [periplasm] → Sodium [cytosol] + Arsenate [periplasm]
   Genes: WP_058521771.1

110. D-carnitine outward transport (H+ antiport) (CRNDt2rpp)
   D-Carnitine [periplasm] + H+ [periplasm] ⇌ D-Carnitine [cytosol] + H+ [cytosol]
   Genes: WP_058522008.1

111. L-carnitine/D-carnitine antiporter (periplasm) (CRNt8pp)
   D-Carnitine [cytosol] + L-Carnitine [periplasm] → L-Carnitine [cytosol] + D-Carnitine [periplasm]

112. D-arabinose transport via proton symport (periplasm) (DARBt2rpp)
   H+ [periplasm] + D Arabinose [periplasm] → H+ [cytosol] + D Arabinose [cytosol]
   Genes: WP_058521313.1 or WP_058521453.1

113. D-arabinose transport via proton antiport (periplasm) (DARBt3ipp)
   H+ [periplasm] + D Arabinose [cytosol] → H+ [cytosol] + D Arabinose [periplasm]

114. Iron (II) transport via ABC system (GTP) (periplasm) (FE2Gabcpp)
   GTP [cytosol] + H2O [cytosol] + Fe2+ [periplasm] → Fe2+ [cytosol] + GDP [cytosol] + H+ [cytosol] + Phosphate [cytosol]
   Genes: WP_058519545.1

115. Iron(II) transport out via antiport (periplasm) (FE2t4pp)
   Fe2+ [cytosol] + H+ [periplasm] + Potassium [periplasm] → H+ [cytosol] + Potassium [cytosol] + Fe2+ [periplasm]
   Genes: WP_058519749.1 and WP_058519750.1 and WP_058519751.1 and WP_058521204.1

116. Indole transport via proton symport, irreversible (periplasm) (INDOLEt2pp)
   H+ [cytosol] + Indole [cytosol] → H+ [periplasm] + Indole [periplasm]
   Genes: WP_058521677.1 or WP_083498023.1 or (WP_058519580.1 and WP_083498023.1) or (WP_058519580.1 and WP_058519833.1 and WP_083498023.1)

117. Indole transport via proton symport, reversible (periplasm) (INDOLEt2rpp)
   H+ [periplasm] + Indole [periplasm] ⇌ H+ [cytosol] + Indole [cytosol]

118. Succinate transport via proton symport (2 H) (periplasm) (SUCCt2_2pp)
   2 H+ [periplasm] + Succinate [periplasm] → 2 H+ [cytosol] + Succinate [cytosol]
   Genes: WP_058519715.1

119. Succinate transport out via proton antiport (periplasm) (SUCCt3pp)
   Succinate [cytosol] + H+ [periplasm] → H+ [cytosol] + Succinate [periplasm]

Genes: WP_058519715.1, WP_058520571.1, WP_058521453.1, WP_058519474.1, WP_058521771.1, WP_058519530.1, WP_058520828.1, WP_058519749.1, WP_058519750.1, WP_058519751.1, WP_058521204.1, WP_058522008.1, WP_058521841.1, WP_058520373.1, WP_058521313.1, WP_058519545.1, WP_058520505.1, WP_058520506.1, WP_058520887.1, WP_058521628.1, WP_058520157.1, WP_058521473.1, WP_058521183.1, WP_058521579.1, WP_083498059.1, WP_058521151.1, WP_058521152.1, WP_058521664.1, WP_058521677.1, WP_083498023.1, WP_058519580.1, WP_058519833.1, WP_058520662.1, WP_058521141.1, WP_058521672.1, WP_058522063.1, WP_058522064.1, WP_058522065.1, WP_058522066.1, WP_058521298.1, WP_058521218.1, WP_058520709.1